Oxidoreductases: acting on single donors with incorporation of molecular oxygen (oxygenases). The oxygen incorporated need not be derived from O2 (EC 1.13) in the metabolic network rhea_XANOR of Xanthomonas oryzae pv. oryzae (strain KACC10331 / KXO85)

- homogentisate 1,2-dioxygenase: 4-maleylacetoacetate + H(+) <=> homogentisate + O2 [generic compartment 1]. Genes: XOO4070. EC 1.13.11.5
- acireductone dioxygenase (Ni(2+)-requiring): 1,2-dihydroxy-5-(methylsulfanyl)pent-1-en-3-one + O2 <=> 2 H(+) + formate + CO + 3-(methylsulfanyl)propanoate [generic compartment 1]. Genes: XOO2138. EC 1.13.11.53
- tryptophan 2,3-dioxygenase: L-tryptophan + O2 <=> N-formyl-L-kynurenine [generic compartment 1]. Genes: XOO4075. EC 1.13.11.11
- 3-hydroxyanthranilate 3,4-dioxygenase: 3-hydroxyanthranilate + O2 <=> (2Z,4Z)-2-amino-3-carboxymuconate 6-semialdehyde [generic compartment 1]. Genes: XOO2424. EC 1.13.11.6
- acireductone dioxygenase (Fe(2+)-requiring): 1,2-dihydroxy-5-(methylsulfanyl)pent-1-en-3-one + O2 <=> 2 H(+) + 4-methylsulfanyl-2-oxobutanoate + formate [generic compartment 1]. Genes: XOO2138. EC 1.13.11.54
